Cobalamin transport and metabolism - Fusobacterium necrophorum subsp. funduliforme
KEGG pathway fnf04980
Organism: Fusobacterium necrophorum subsp. funduliforme (Prokaryotes > Bacteria > Fusobacteriota > Fusobacterium)
Genes are placed on KEGG's reference pathway by orthology. The organism may not use every step.
Class: Organismal Systems > Digestive system

## Interactions and regulation (reference wiring, genes placed by orthology)
* BSQ88_05605 [MMAB] activates Cob(II)alamin by binding.

## Genes
* BSQ88_05605: cob(I)yrinic acid a,c-diamide adenosyltransferase [K00798; EC 2.5.1.17]
* BSQ88_02340: 5-methyltetrahydrofolate--homocysteine methyltransferase [K00548; EC 2.1.1.13]
